A KEGG organism pathway
Organism: Fontisphaera persica (Prokaryotes > Bacteria > Verrucomicrobiota > Fontisphaera)
Genes are placed on KEGG's reference pathway by orthology. The organism may not use every step.

[Reaction sequence 1 (genes listed for only part of it)]
1. Chorismate => 3-[(1-Carboxyvinyl)oxy]benzoate. Chorismate <=> 3-[(1-Carboxyvinyl)oxy]benzoate + H2O (R10666, EC 4.2.1.151). Catalysed by chorismate dehydratase: NXS98_13315.
2. 3-[(1-Carboxyvinyl)oxy]benzoate => 6-Amino-6-deoxyfutalosine. S-Adenosyl-L-methionine + 3-[(1-Carboxyvinyl)oxy]benzoate + H2O <=> 6-Amino-6-deoxyfutalosine + L-Methionine + HCO3- (R10667, EC 2.5.1.120). Catalysed by aminodeoxyfutalosine synthase: mqnE (NXS98_13310).
3. 6-Amino-6-deoxyfutalosine => Futalosine. 6-Amino-6-deoxyfutalosine + H2O <=> Futalosine + Ammonia (R10695, EC 3.5.4.40). Catalysed by aminodeoxyfutalosine deaminase: NXS98_04660.
4. Futalosine => Dehypoxanthine futalosine. Reaction R08587. No gene is listed for this step.
5. Dehypoxanthine futalosine => Cyclic dehypoxanthine futalosine. Dehypoxanthine futalosine + S-Adenosyl-L-methionine <=> Cyclic dehypoxanthine futalosine + 5'-Deoxyadenosine + L-Methionine (R08588, EC 1.21.98.1). Catalysed by cyclic dehypoxanthinyl futalosine synthase: mqnC (NXS98_13575).
6. Cyclic dehypoxanthine futalosine => 1,4-Dihydroxy-6-naphthoate. Cyclic dehypoxanthine futalosine <=> 1,4-Dihydroxy-6-naphthoate + Glycerone (R08589, EC 4.1.99.29). Catalysed by 5,8-dihydroxy-2-naphthoate synthase: NXS98_09340.

[Further reactions]
4-Hydroxybenzoate + all-trans-Polyprenyl diphosphate => 4-Hydroxy-3-polyprenylbenzoate. all-trans-Polyprenyl diphosphate + 4-Hydroxybenzoate <=> 4-Hydroxy-3-polyprenylbenzoate + Diphosphate (R05000, EC 2.5.1.39). Catalysed by 4-hydroxybenzoate polyprenyltransferase: ubiA (NXS98_08825).
2-Methoxy-6-all-trans-polyprenyl-1,4-benzoquinol => 5-Methoxy-2-methyl-3-(all-trans-polyprenyl)benzene-1,4-diol. S-Adenosyl-L-methionine + 2-Methoxy-6-all-trans-polyprenyl-1,4-benzoquinol <=> S-Adenosyl-L-homocysteine + 5-Methoxy-2-methyl-3-(all-trans-polyprenyl)benzene-1,4-diol (R09737, EC 2.1.1.201). Catalysed by demethylmenaquinone methyltransferase / 2-methoxy-6-polyprenyl-1,4-benzoquinol methylase: ubiE (NXS98_15725).
Demethylmenaquinol => Menaquinol. Demethylmenaquinol + S-Adenosyl-L-methionine <=> Menaquinol + S-Adenosyl-L-homocysteine (R09736, EC 2.1.1.163). Catalysed by demethylmenaquinone methyltransferase / 2-methoxy-6-polyprenyl-1,4-benzoquinol methylase: ubiE.
4-Hydroxy-3-polyprenylbenzoate => 2-Polyprenylphenol. 2-Polyprenylphenol + CO2 <=> 4-Hydroxy-3-polyprenylbenzoate (R04985, EC 4.1.1.98). Catalysed by 4-hydroxy-3-polyprenylbenzoate decarboxylase: NXS98_07040; flavin prenyltransferase: NXS98_05845.
4-Hydroxybenzoyl-CoA => 4-Hydroxybenzoate. 4-Hydroxybenzoyl-CoA + H2O <=> 4-Hydroxybenzoate + CoA (R01301, EC 3.1.2.23). Catalysed by 4-hydroxybenzoyl-CoA thioesterase: NXS98_13335.
2-Polyprenyl-6-methoxy-1,4-benzoquinone + S-Adenosyl-L-methionine <=> 2-Polyprenyl-3-methyl-6-methoxy-1,4-benzoquinone + S-Adenosyl-L-homocysteine (R08774). Catalysed by demethylmenaquinone methyltransferase / 2-methoxy-6-polyprenyl-1,4-benzoquinol methylase: ubiE.

[Compounds on the reference map, across all species]
L-Tyrosine; 4-Hydroxybenzoate; p-Coumaroyl-CoA; Chorismate; Geranyl diphosphate; Geranylgeranyl diphosphate; Ubiquinol; Ubiquinone; trans-Cinnamate; Homogentisate; 4-Coumarate; Menaquinone; Isochorismate; 3-(4-Hydroxyphenyl)pyruvate; Phylloquinone; alpha-Tocopherol; gamma-Tocopherol; 2-Succinylbenzoate; 4-Hydroxybenzoyl-CoA; 2-Succinylbenzoyl-CoA; Phylloquinol; 1,4-Dihydroxy-2-naphthoate; (R)-3-(4-Hydroxyphenyl)lactate; 4-(beta-D-Glucosyloxy)benzoate; all-trans-Nonaprenyl diphosphate; Phytyl diphosphate; 2-Polyprenylphenol; (1R,6R)-6-Hydroxy-2-succinylcyclohexa-2,4-diene-1-carboxylate; Menaquinol; all-trans-Polyprenyl diphosphate; 4-Hydroxy-3-polyprenylbenzoate; Vitamin K1 epoxide; Spirodilactone; Geranylhydroquinone; 2-Phytyl-1,4-naphthoquinone; delta-Tocopherol; beta-Tocopherol; alpha-Tocotrienol; beta-Tocotrienol; gamma-Tocotrienol; delta-Tocotrienol; 1,4-Dihydroxy-2-naphthoyl-CoA; 2-Methyl-6-phytylquinol; 2,3-Dimethyl-5-phytylquinol; 2-Succinyl-5-enolpyruvyl-6-hydroxy-3-cyclohexene-1-carboxylate; Plastoquinol-9; Futalosine; Dehypoxanthine futalosine; Cyclic dehypoxanthine futalosine; 1,4-Dihydroxy-6-naphthoate; Shikonin; 2-Polyprenyl-6-hydroxyphenol; 2-Polyprenyl-6-methoxyphenol; 3,4-Dihydroxy-5-polyprenylbenzoate; 3-Methoxy-4-hydroxy-5-polyprenylbenzoate; 2-Polyprenyl-3-methyl-6-methoxy-1,4-benzoquinone; 2-Polyprenyl-3-methyl-5-hydroxy-6-methoxy-1,4-benzoquinone; 2-Methyl-6-solanyl-1,4-benzoquinol; Geranyl-hydroxybenzoate; 3''-Hydroxy-geranylhydroquinone; Deoxyshikonin; Dihydroechinofuran; Dihydroshikonofuran; Demethylmenaquinol; 2-Methoxy-6-all-trans-polyprenyl-1,4-benzoquinol; 5-Methoxy-2-methyl-3-(all-trans-polyprenyl)benzene-1,4-diol; 2,3-Epoxymenaquinone; 6-Geranylgeranyl-2-methylbenzene-1,4-diol; 6-Geranylgeranyl-2,3-dimethylbenzene-1,4-diol; 3-[(1-Carboxyvinyl)oxy]benzoate; 6-Amino-6-deoxyfutalosine; Demethylphylloquinol; 3-Demethylubiquinol; 2-Carboxy-1,4-naphthoquinone

This pathway is Ubiquinone and other terpenoid-quinone biosynthesis - Fontisphaera persica.
KEGG pathway fpes00130
Class: Metabolism > Metabolism of cofactors and vitamins

Ubiquinone (UQ), also called coenzyme Q, and plastoquinone (PQ) are electron carriers in oxidative phosphorylation and photosynthesis, respectively. The quinoid nucleus of ubiquinone is derived from the shikimate pathway; 4-hydroxybenzoate is directly formed from chorismate in bacteria, while it can be formed from either chorismate or tyrosine in yeast. The following biosynthesis of terpenoid moiety involves reactions of prenylation, decarboxylation, and three hydroxylations alternating with three methylations. The order of these reactions are somewhat different between bacteria and yeast. Phylloquinone (vitamin K1), menaquinone (vitamin K2), and tocopherol (vitamin E) are fat-soluble vitamins. Phylloquinone is a compound present in all photosynthetic plants serving as a cofactor for photosystem I-mediated electron transport. Menaquinone is an obligatory component of the electron-transfer pathway in bacteria.

[Related pathways]
Oxidative phosphorylation; Phenylalanine, tyrosine and tryptophan biosynthesis; Terpenoid backbone biosynthesis
